Propanoate metabolism in Lachancea fermentati
Subsystem of ecModel_batch_improved (Yeast-Species-GEMs, ec_Lachancea_fermentati_GEM), a genome-scale metabolic model of Lachancea fermentati. It holds 33 reactions and 24 genes.

- 2-oxoglutarate + gamma-aminobutyrate => L-glutamate + succinic semialdehyde in the cytoplasm. 4-aminobutyrate transaminase (EC 2.6.1.19), encoded by A0A1G4MKN8_LACFM.
- H+ + methylglyoxal + NADPH => (S)-lactaldehyde + NADP(+) in the cytoplasm. L-lactaldehyde:NADP+ 1-oxidoreductase (EC 1.1.1.-, 1.1.1.21, 1.1.1.265, 1.1.1.283), encoded by A0A1G4MER4_LACFM or A0A1G4M8Z4_LACFM or A0A1G4MAI8_LACFM or A0A1G4M8D4_LACFM or A0A1G4MIF6_LACFM or A0A1G4MI98_LACFM.
- acetate + ATP + coenzyme A => pmet_r_0112 in the cytoplasm. acetyl-CoA synthetase (arm), encoded by A0A1G4MJU6_LACFM or A0A1G4MCL2_LACFM.
- pmet_r_0112 + 4.1708e-06 prot_A0A1G4MJU6 => acetyl-CoA + AMP + diphosphate in the cytoplasm. acetyl-CoA synthetase (No1), encoded by A0A1G4MJU6_LACFM.
- 2 acetyl-CoA => acetoacetyl-CoA + coenzyme A in the cytoplasm. acetyl-CoA C-acetyltransferase (EC 2.3.1.9), encoded by A0A1G4MJJ4_LACFM.
- acetoacetyl-CoA + coenzyme A => 2 acetyl-CoA in the cytoplasm. acetyl-CoA C-acetyltransferase (reversible) (EC 2.3.1.9), encoded by A0A1G4MJJ4_LACFM.
- acetyl-CoA + ATP + bicarbonate => ADP + H+ + malonyl-CoA + phosphate in the cytoplasm. acetyl-CoA carboxylase, reaction (EC 6.3.4.14), encoded by A0A1G4M7N9_LACFM and A0A1G4M8Z8_LACFM.
- pmet_r_0112 + 4.1708e-06 prot_A0A1G4MCL2 => acetyl-CoA + AMP + diphosphate in the cytoplasm. acetyl-CoA synthetase (No2), encoded by A0A1G4MCL2_LACFM.
- acetate + ATP + coenzyme A => pmet_r_0113 in the mitochondrion. acetyl-CoA synthetase (arm), encoded by A0A1G4MJU6_LACFM or A0A1G4MCL2_LACFM.
- 4.1708e-06 prot_A0A1G4MJU6 [cytoplasm] + pmet_r_0113 [mitochondrion] => acetyl-CoA [mitochondrion] + AMP [mitochondrion] + diphosphate [mitochondrion]. acetyl-CoA synthetase (No1), encoded by A0A1G4MJU6_LACFM.
- 2 acetyl-CoA => acetoacetyl-CoA + coenzyme A in the mitochondrion. acetyl-CoA C-acetyltransferase (EC 2.3.1.9), encoded by A0A1G4MJJ4_LACFM.
- acetoacetyl-CoA + coenzyme A => 2 acetyl-CoA in the mitochondrion. acetyl-CoA C-acetyltransferase (reversible) (EC 2.3.1.9), encoded by A0A1G4MJJ4_LACFM.
- acetyl-CoA + ATP + bicarbonate => ADP + H+ + malonyl-CoA + phosphate in the mitochondrion. acetyl-Coa carboxylase (EC 6.3.4.14, 6.4.1.2), encoded by A0A1G4M8Z8_LACFM.
- 4.1708e-06 prot_A0A1G4MCL2 [cytoplasm] + pmet_r_0113 [mitochondrion] => acetyl-CoA [mitochondrion] + AMP [mitochondrion] + diphosphate [mitochondrion]. acetyl-CoA synthetase (No2), encoded by A0A1G4MCL2_LACFM.
- acetate + ATP + coenzyme A => pmet_r_0114 in the nucleus. acetyl-CoA synthetase nuclear (arm), encoded by A0A1G4MJU6_LACFM or A0A1G4MCL2_LACFM.
- 4.1708e-06 prot_A0A1G4MJU6 [cytoplasm] + pmet_r_0114 [nucleus] => acetyl-CoA [nucleus] + AMP [nucleus] + diphosphate [nucleus]. acetyl-CoA synthetase nuclear (No1), encoded by A0A1G4MJU6_LACFM.
- 4.1708e-06 prot_A0A1G4MCL2 [cytoplasm] + pmet_r_0114 [nucleus] => acetyl-CoA [nucleus] + AMP [nucleus] + diphosphate [nucleus]. acetyl-CoA synthetase nuclear (No2), encoded by A0A1G4MCL2_LACFM.
- L-glycine [mitochondrion] + NAD [mitochondrion] + THF [mitochondrion] + 3.0899e-07 prot_A0A1G4M885 [cytoplasm] + 3.0899e-07 prot_A0A1G4M992 [cytoplasm] + 3.0899e-07 prot_A0A1G4MCK6 [cytoplasm] + 3.0899e-07 prot_A0A1G4MCM7 [cytoplasm] => 5,10-methylenetetrahydrofolate [mitochondrion] + ammonium [mitochondrion] + carbon dioxide [mitochondrion] + NADH [mitochondrion]. glycine cleavage system (No1), encoded by A0A1G4MCK6_LACFM and A0A1G4MCM7_LACFM and A0A1G4M885_LACFM and A0A1G4M992_LACFM.
- coenzyme A [mitochondrion] + NAD [mitochondrion] + pyruvate [mitochondrion] + 3.9739e-06 prot_A0A1G4M885 [cytoplasm] + 3.9739e-06 prot_A0A1G4M705 [cytoplasm] + 3.9739e-06 prot_A0A1G4M9M1 [cytoplasm] + 3.9739e-06 prot_A0A1G4ME52 [cytoplasm] + 3.9739e-06 prot_A0A1G4MKI1 [cytoplasm] => acetyl-CoA [mitochondrion] + carbon dioxide [mitochondrion] + NADH [mitochondrion]. pyruvate dehydrogenase (No1), encoded by A0A1G4M9M1_LACFM and A0A1G4MKI1_LACFM and A0A1G4M885_LACFM and A0A1G4M705_LACFM and A0A1G4ME52_LACFM.
- 5,10-methenyl-THF [mitochondrion] + H2O [mitochondrion] + 3.0899e-07 prot_A0A1G4M885 [cytoplasm] + 3.0899e-07 prot_A0A1G4M992 [cytoplasm] + 3.0899e-07 prot_A0A1G4MCK6 [cytoplasm] + 3.0899e-07 prot_A0A1G4MCM7 [cytoplasm] => 5-formyltetrahydrofolic acid [mitochondrion] + H+ [mitochondrion]. tetrahydrofolate aminomethyltransferase (No1), encoded by A0A1G4MCK6_LACFM and A0A1G4MCM7_LACFM and A0A1G4M885_LACFM and A0A1G4M992_LACFM.
- H+ [mitochondrion] + L-glycine [mitochondrion] + lipoamide [mitochondrion] + 4.2801e-07 prot_A0A1G4M885 [cytoplasm] + 4.2801e-07 prot_A0A1G4M992 [cytoplasm] + 4.2801e-07 prot_A0A1G4MCK6 [cytoplasm] + 4.2801e-07 prot_A0A1G4MCM7 [cytoplasm] => carbon dioxide [mitochondrion] + S(8)-aminomethyldihydrolipoamide [mitochondrion]. glycine-cleavage complex (lipoamide) (No1), encoded by A0A1G4MCK6_LACFM and A0A1G4MCM7_LACFM and A0A1G4M885_LACFM and A0A1G4M992_LACFM.
- S(8)-aminomethyldihydrolipoamide [mitochondrion] + THF [mitochondrion] + 3.0899e-07 prot_A0A1G4M885 [cytoplasm] + 3.0899e-07 prot_A0A1G4M992 [cytoplasm] + 3.0899e-07 prot_A0A1G4MCK6 [cytoplasm] + 3.0899e-07 prot_A0A1G4MCM7 [cytoplasm] => 5,10-methylenetetrahydrofolate [mitochondrion] + ammonium [mitochondrion] + dihydrolipoamide [mitochondrion]. glycine-cleavage system (lipoamide) (No1), encoded by A0A1G4MCK6_LACFM and A0A1G4MCM7_LACFM and A0A1G4M885_LACFM and A0A1G4M992_LACFM.
- dihydrolipoamide + NAD => pmet_r_0505 in the mitochondrion. glycine-cleavage complex (lipoamide) (arm), encoded by (A0A1G4MCK6_LACFM and A0A1G4MCM7_LACFM and A0A1G4M885_LACFM and A0A1G4M992_LACFM) or (A0A1G4MJZ1_LACFM and A0A1G4M885_LACFM and A0A1G4ME35_LACFM).
- 3.0899e-07 prot_A0A1G4M885 [cytoplasm] + 3.0899e-07 prot_A0A1G4M992 [cytoplasm] + 3.0899e-07 prot_A0A1G4MCK6 [cytoplasm] + 3.0899e-07 prot_A0A1G4MCM7 [cytoplasm] + pmet_r_0505 [mitochondrion] => H+ [mitochondrion] + lipoamide [mitochondrion] + NADH [mitochondrion]. glycine-cleavage complex (lipoamide) (No1), encoded by A0A1G4MCK6_LACFM and A0A1G4MCM7_LACFM and A0A1G4M885_LACFM and A0A1G4M992_LACFM.
- 2-oxoglutarate [mitochondrion] + H+ [mitochondrion] + lipoamide [mitochondrion] + 4.2801e-07 prot_A0A1G4M885 [cytoplasm] + 4.2801e-07 prot_A0A1G4ME35 [cytoplasm] + 4.2801e-07 prot_A0A1G4MJZ1 [cytoplasm] => carbon dioxide [mitochondrion] + S(8)-succinyldihydrolipoamide [mitochondrion]. oxoglutarate dehydrogenase (lipoamide) (No1), encoded by A0A1G4MJZ1_LACFM and A0A1G4M885_LACFM and A0A1G4ME35_LACFM.
- coenzyme A [mitochondrion] + S(8)-succinyldihydrolipoamide [mitochondrion] + 3.0899e-07 prot_A0A1G4M885 [cytoplasm] + 3.0899e-07 prot_A0A1G4ME35 [cytoplasm] + 3.0899e-07 prot_A0A1G4MJZ1 [cytoplasm] => dihydrolipoamide [mitochondrion] + succinyl-CoA [mitochondrion]. oxoglutarate dehydrogenase (dihydrolipoamide S-succinyltransferase) (No1), encoded by A0A1G4MJZ1_LACFM and A0A1G4M885_LACFM and A0A1G4ME35_LACFM.
- ADP [mitochondrion] + phosphate [mitochondrion] + succinyl-CoA [mitochondrion] + 1.382e-06 prot_A0A1G4MG36 [cytoplasm] + 1.382e-06 prot_A0A1G4MJ41 [cytoplasm] => ATP [mitochondrion] + coenzyme A [mitochondrion] + succinate [mitochondrion]. succinate-CoA ligase (ADP-forming) (No1), encoded by A0A1G4MJ41_LACFM and A0A1G4MG36_LACFM.
- 3.0899e-07 prot_A0A1G4M885 [cytoplasm] + pmet_r_0505 [mitochondrion] + 3.0899e-07 prot_A0A1G4ME35 [cytoplasm] + 3.0899e-07 prot_A0A1G4MJZ1 [cytoplasm] => H+ [mitochondrion] + lipoamide [mitochondrion] + NADH [mitochondrion]. glycine-cleavage complex (lipoamide) (No2), encoded by A0A1G4MJZ1_LACFM and A0A1G4M885_LACFM and A0A1G4ME35_LACFM.
- H+ [mitochondrion] + L-glycine [mitochondrion] + lipoylprotein [mitochondrion] + 3.0899e-07 prot_A0A1G4M885 [cytoplasm] + 3.0899e-07 prot_A0A1G4M992 [cytoplasm] + 3.0899e-07 prot_A0A1G4MCK6 [cytoplasm] + 3.0899e-07 prot_A0A1G4MCM7 [cytoplasm] => carbon dioxide [mitochondrion] + S(8)-aminomethyldihydrolipoylprotein [mitochondrion]. glycine-cleavage complex (lipoylprotein) (No1), encoded by A0A1G4MCK6_LACFM and A0A1G4MCM7_LACFM and A0A1G4M885_LACFM and A0A1G4M992_LACFM.
- S(8)-aminomethyldihydrolipoylprotein [mitochondrion] + THF [mitochondrion] + 3.0899e-07 prot_A0A1G4M885 [cytoplasm] + 3.0899e-07 prot_A0A1G4M992 [cytoplasm] + 3.0899e-07 prot_A0A1G4MCK6 [cytoplasm] + 3.0899e-07 prot_A0A1G4MCM7 [cytoplasm] => 5,10-methylenetetrahydrofolate [mitochondrion] + ammonium [mitochondrion] + dihydrolipoylprotein [mitochondrion]. glycine-cleavage complex (lipoylprotein) (No1), encoded by A0A1G4MCK6_LACFM and A0A1G4MCM7_LACFM and A0A1G4M885_LACFM and A0A1G4M992_LACFM.
- dihydrolipoylprotein [mitochondrion] + NAD [mitochondrion] + 3.0899e-07 prot_A0A1G4M885 [cytoplasm] + 3.0899e-07 prot_A0A1G4M992 [cytoplasm] + 3.0899e-07 prot_A0A1G4MCK6 [cytoplasm] + 3.0899e-07 prot_A0A1G4MCM7 [cytoplasm] => H+ [mitochondrion] + lipoylprotein [mitochondrion] + NADH [mitochondrion]. glycine-cleavage complex (lipoylprotein) (No1), encoded by A0A1G4MCK6_LACFM and A0A1G4MCM7_LACFM and A0A1G4M885_LACFM and A0A1G4M992_LACFM.
- ATP [mitochondrion] + coenzyme A [mitochondrion] + itaconate [mitochondrion] + 4.7241e-06 prot_A0A1G4MG36 [cytoplasm] + 4.7241e-06 prot_A0A1G4MJ41 [cytoplasm] => ADP [mitochondrion] + itaconyl-CoA [mitochondrion] + phosphate [mitochondrion]. itaconate-CoA ligase (ADP-forming) (No1), encoded by A0A1G4MJ41_LACFM and A0A1G4MG36_LACFM.
- ADP [mitochondrion] + itaconyl-CoA [mitochondrion] + phosphate [mitochondrion] + 1.2626e-05 prot_A0A1G4MG36 [cytoplasm] + 1.2626e-05 prot_A0A1G4MJ41 [cytoplasm] => ATP [mitochondrion] + coenzyme A [mitochondrion] + itaconate [mitochondrion]. itaconate-CoA ligase (ADP-forming) (reversible) (No1), encoded by A0A1G4MJ41_LACFM and A0A1G4MG36_LACFM.